N-acetylneuraminate degradation in Streptomyces tubercidicus

Class: Amino-sugar metabolism. Proteins placed by automatic annotation (unreviewed entries).

Sub-pathway: D-fructose 6-phosphate from N-acetylneuraminate
Step 5 of 5: glucosamine-6-phosphate deaminase (EC 3.5.99.6). Genes: nagB (Stube_20320, A0A640UNS4)
  alpha-D-glucosamine 6-phosphate + H2O = beta-D-fructose 6-phosphate + NH4(+) [RHEA:12172]
